# Citrate cycle (TCA cycle) - Pseudomonas rhizosphaerae
KEGG pathway prh00020
Organism: Pseudomonas rhizosphaerae (Prokaryotes > Bacteria > other Gammaproteobacteria > Pseudomonas)
Genes are placed on KEGG's reference pathway by orthology. The organism may not use every step.
Class: Metabolism > Carbohydrate metabolism

The citrate cycle (TCA cycle, Krebs cycle) is an important aerobic pathway for the final steps of the oxidation of carbohydrates and fatty acids. The cycle starts with acetyl-CoA, the activated form of acetate, derived from glycolysis and pyruvate oxidation for carbohydrates and from beta oxidation of fatty acids. The two-carbon acetyl group in acetyl-CoA is transferred to the four-carbon compound of oxaloacetate to form the six-carbon compound of citrate. In a series of reactions two carbons in citrate are oxidized to CO2 and the reaction pathway supplies NADH for use in the oxidative phosphorylation and other metabolic processes. The pathway also supplies important precursor metabolites including 2-oxoglutarate. At the end of the cycle the remaining four-carbon part is transformed back to oxaloacetate. According to the genome sequence data, many organisms seem to lack genes for the full cycle, but contain genes for specific segments.

Citrate cycle (TCA cycle, Krebs cycle) (module M00009, complete in this genome):
Step 1: Acetyl-CoA + Oxaloacetate <=> Citrate. Citrate + CoA <=> Acetyl-CoA + H2O + Oxaloacetate (R00351, EC 2.3.3.1, 2.3.3.5). Catalysed by citrate synthase: gltA (LT40_12850); 2-methylcitrate synthase: LT40_11425.
Step 2: Citrate <=> Isocitrate. Citrate <=> cis-Aconitate + H2O (R01325, EC 4.2.1.3). Catalysed by aconitate hydratase 2 / 2-methylisocitrate dehydratase: LT40_06085; aconitate hydratase A / 2-methylisocitrate dehydratase: LT40_06910. Then: Isocitrate <=> cis-Aconitate + H2O (R01900, EC 4.2.1.3). Catalysed by aconitate hydratase 2 / 2-methylisocitrate dehydratase: LT40_06085; aconitate hydratase A / 2-methylisocitrate dehydratase: LT40_06910. Alternatively: Citrate <=> Isocitrate (R01324, EC 4.2.1.3). Catalysed by aconitate hydratase 2 / 2-methylisocitrate dehydratase: LT40_06085; aconitate hydratase A / 2-methylisocitrate dehydratase: LT40_06910.
Step 3: Isocitrate => 2-Oxoglutarate. Isocitrate + NADP+ <=> Oxalosuccinate + NADPH + H+ (R01899, EC 1.1.1.42). Catalysed by isocitrate dehydrogenase: LT40_11535. Then: Oxalosuccinate <=> 2-Oxoglutarate + CO2 (R00268, EC 1.1.1.42). Catalysed by isocitrate dehydrogenase: LT40_11535. Alternatively: Isocitrate + NADP+ <=> 2-Oxoglutarate + CO2 + NADPH + H+ (R00267, EC 1.1.1.42). Catalysed by isocitrate dehydrogenase: LT40_11535.
Step 4: 2-Oxoglutarate + Enzyme N6-(lipoyl)lysine => [Dihydrolipoyllysine-residue succinyltransferase] S-succinyldihydrolipoyllysine. 2-Oxoglutarate + Thiamin diphosphate <=> 3-Carboxy-1-hydroxypropyl-ThPP + CO2 (R00621, EC 1.2.4.2). Catalysed by 2-oxoglutarate dehydrogenase E1 component: LT40_12825. Then: 3-Carboxy-1-hydroxypropyl-ThPP + Enzyme N6-(lipoyl)lysine <=> [Dihydrolipoyllysine-residue succinyltransferase] S-succinyldihydrolipoyllysine + Thiamin diphosphate (R03316, EC 1.2.4.2). Catalysed by 2-oxoglutarate dehydrogenase E1 component: LT40_12825. Alternatively: 2-Oxoglutarate + Enzyme N6-(lipoyl)lysine <=> [Dihydrolipoyllysine-residue succinyltransferase] S-succinyldihydrolipoyllysine + CO2 (R01700, EC 1.2.4.2). Catalysed by 2-oxoglutarate dehydrogenase E1 component: LT40_12825.
Step 5: [Dihydrolipoyllysine-residue succinyltransferase] S-succinyldihydrolipoyllysine <=> Succinyl-CoA + Enzyme N6-(dihydrolipoyl)lysine. Succinyl-CoA + Enzyme N6-(dihydrolipoyl)lysine <=> CoA + [Dihydrolipoyllysine-residue succinyltransferase] S-succinyldihydrolipoyllysine (R02570, EC 2.3.1.61). Catalysed by 2-oxoglutarate dehydrogenase E2 component (dihydrolipoamide succinyltransferase): LT40_12820.
Step 6: Enzyme N6-(dihydrolipoyl)lysine <=> Enzyme N6-(lipoyl)lysine. Enzyme N6-(dihydrolipoyl)lysine + NAD+ <=> Enzyme N6-(lipoyl)lysine + NADH + H+ (R07618, EC 1.8.1.4). Catalysed by dihydrolipoyl dehydrogenase: LT40_12815.
Step 7: Succinyl-CoA <=> Succinate. ATP + Succinate + CoA <=> ADP + Orthophosphate + Succinyl-CoA (R00405, EC 6.2.1.5). Catalysed by succinyl-CoA synthetase alpha subunit: LT40_12805; succinyl-CoA synthetase beta subunit: sucC (LT40_12810). Alternatively: Succinyl-CoA + Acetate <=> Acetyl-CoA + Succinate (R10343, EC 2.8.3.18). Catalysed by succinyl-CoA:acetate CoA-transferase: LT40_15840.
Step 8: Succinate <=> Fumarate. Quinone + Succinate <=> Hydroquinone + Fumarate (R02164, EC 1.3.5.1). Catalysed by succinate dehydrogenase flavoprotein subunit: sdhA (LT40_12835); succinate dehydrogenase iron-sulfur subunit: sdhB (LT40_12830); succinate dehydrogenase cytochrome b subunit: LT40_12845; succinate dehydrogenase membrane anchor subunit: LT40_12840.
Step 9: Fumarate <=> (S)-Malate. (S)-Malate <=> Fumarate + H2O (R01082, EC 4.2.1.2). Catalysed by fumarate hydratase, class I: LT40_04780; fumarate hydratase, class II: aspA (LT40_03790), LT40_06130.
Step 10: (S)-Malate => Oxaloacetate. (S)-Malate + Quinone <=> Oxaloacetate + Hydroquinone (R00361, EC 1.1.5.4). Catalysed by malate dehydrogenase (quinone): LT40_12800, LT40_20245.

Pyruvate oxidation, pyruvate => acetyl-CoA (module M00307, complete in this genome):
Step 1: Pyruvate + Thiamin diphosphate => 2-(alpha-Hydroxyethyl)thiamine diphosphate. Pyruvate + Thiamin diphosphate <=> 2-(alpha-Hydroxyethyl)thiamine diphosphate + CO2 (R00014, EC 1.2.4.1). Catalysed by pyruvate dehydrogenase E1 component: aceE (LT40_17950).
Step 2: 2-(alpha-Hydroxyethyl)thiamine diphosphate + Enzyme N6-(lipoyl)lysine <=> [Dihydrolipoyllysine-residue acetyltransferase] S-acetyldihydrolipoyllysine + Thiamin diphosphate (R03270, EC 1.2.4.1). Catalysed by pyruvate dehydrogenase E1 component: aceE.
Step 3: [Dihydrolipoyllysine-residue acetyltransferase] S-acetyldihydrolipoyllysine <=> Acetyl-CoA + Enzyme N6-(dihydrolipoyl)lysine. Acetyl-CoA + Enzyme N6-(dihydrolipoyl)lysine <=> CoA + [Dihydrolipoyllysine-residue acetyltransferase] S-acetyldihydrolipoyllysine (R02569, EC 2.3.1.12). Catalysed by pyruvate dehydrogenase E2 component (dihydrolipoyllysine-residue acetyltransferase): LT40_17945.
- Alternative to steps 1-3: Pyruvate => Acetyl-CoA. Pyruvate + CoA + NAD+ <=> Acetyl-CoA + CO2 + NADH + H+ (R00209, EC 1.2.1.104). Catalysed by pyruvate dehydrogenase E1 component: aceE; dihydrolipoyl dehydrogenase: LT40_12815; pyruvate dehydrogenase E2 component (dihydrolipoyllysine-residue acetyltransferase): LT40_17945.
Step 4: Enzyme N6-(dihydrolipoyl)lysine <=> Enzyme N6-(lipoyl)lysine. Reaction R07618 (LT40_12815), as in step 6 of module M00009.

Further reactions:
- Oxaloacetate => Phosphoenolpyruvate. ATP + Oxaloacetate <=> ADP + Phosphoenolpyruvate + CO2 (R00341, EC 4.1.1.49). Catalysed by phosphoenolpyruvate carboxykinase (ATP): LT40_17495.

Other genes on the map:
- LT40_16545: pyruvate carboxylase subunit
- LT40_16550: pyruvate carboxylase subunit

Modules complete in this genome:
- Citrate cycle, first carbon oxidation, oxaloacetate => 2-oxoglutarate (M00010)
- Citrate cycle, second carbon oxidation, 2-oxoglutarate => oxaloacetate (M00011)
- Gluconeogenesis, oxaloacetate => fructose-6P (M00003)
- Citrate cycle (TCA cycle, Krebs cycle) (M00009)
- Pyruvate oxidation, pyruvate => acetyl-CoA (M00307)
- Methylcitrate cycle (M00982)
